Ubiquinone and other terpenoid-quinone biosynthesis - Phenylobacterium sp. NIBR 498073
KEGG pathway phey00130
Organism: Phenylobacterium sp. NIBR 498073 (Prokaryotes > Bacteria > Alphaproteobacteria > Phenylobacterium)
Derived from the reference map by orthology, which does not show that the pathway is active here.
Only part of this genome's gene assignments is listed here.
Class: Metabolism > Metabolism of cofactors and vitamins

Reactions
2-Polyprenyl-6-hydroxyphenol => 2-Polyprenyl-6-methoxyphenol. 2-Polyprenyl-6-hydroxyphenol + S-Adenosyl-L-methionine <=> 2-Polyprenyl-6-methoxyphenol + S-Adenosyl-L-homocysteine (R08769, EC 2.1.1.222). Catalysed by 2-polyprenyl-6-hydroxyphenyl methylase / 3-demethylubiquinone-9 3-methyltransferase: ubiG (O4N75_17600).
3-Demethylubiquinol => Ubiquinol. S-Adenosyl-L-methionine + 3-Demethylubiquinol <=> S-Adenosyl-L-homocysteine + Ubiquinol (R12657, EC 2.1.1.64). Catalysed by 2-polyprenyl-6-hydroxyphenyl methylase / 3-demethylubiquinone-9 3-methyltransferase: ubiG.
Phylloquinone => Phylloquinol. Phylloquinone + NADH + H+ <=> Phylloquinol + NAD+ (R03816, EC 1.6.5.2). Catalysed by NAD(P)H dehydrogenase (quinone): wrbA (O4N75_05110).
Menaquinone => Menaquinol. Menaquinone + H+ + NADH <=> Menaquinol + NAD+ (R02964, EC 1.6.5.2). Catalysed by NAD(P)H dehydrogenase (quinone): wrbA.
3-(4-Hydroxyphenyl)pyruvate => Homogentisate. 3-(4-Hydroxyphenyl)pyruvate + Oxygen <=> Homogentisate + CO2 (R02521, EC 1.13.11.27). Catalysed by 4-hydroxyphenylpyruvate dioxygenase: hppD (O4N75_15570).
